ETS domain-containing protein Elk_1 (ETS domain-containing protein Elk-1, Elk1, UniProt Q3V1M9)

Organism: Mus musculus

Function
Transcription factor that binds to purine-rich DNA sequences. Forms a ternary complex with SRF and the ETS and SRF motifs of the serum response element (SRE) on the promoter region of immediate early genes such as FOS and IER2 (By similarity). Induces target gene transcription upon JNK-signaling pathway stimulation (By similarity).

Regulation
Protein kinase C complex activates (+) ETS domain-containing protein Elk_1
Mitogen-activated protein kinase 3 activates (+) ETS domain-containing protein Elk_1
ETS domain-containing protein Elk_1 activates (+) FOS,JUN Complex